Organism: Oryza glaberrima
Source: PlantRegMap (part 3 of 5)
Method: promoter motif matches that lie in conserved elements or pass the FunTFBS conservation filter

Targets with a motif in a conserved element, continued:
ORGLA04G0248000, ORGLA03G0347700, ORGLA02G0009700, ORGLA12G0133800, ORGLA06G0196100, ORGLA06G0056900, ORGLA08G0066600, ORGLA03G0158300, ORGLA03G0320900, ORGLA03G0378700, ORGLA02G0251500, ORGLA01G0143000, ORGLA04G0240200, ORGLA06G0189800, EPlOGLG00000017177, ORGLA06G0016300, ORGLA04G0238100, ORGLA01G0343900, EPlOGLG00000004143, ORGLA12G0039100, ORGLA06G0137100, ORGLA06G0055100, ORGLA11G0029100, ORGLA01G0018700, ORGLA03G0150600,
ORGLA05G0057800, ORGLA05G0204400, EPlOGLG00000016359, EPlOGLG00000020194, ORGLA01G0145400, ORGLA03G0191100, ORGLA03G0337300, ORGLA04G0100600, ORGLA08G0033100, ORGLA03G0247500, ORGLA01G0265500, EPlOGLG00000019879, ORGLA04G0136300, ORGLA03G0035300, ORGLA04G0054000, EPlOGLG00000003595, ORGLA02G0334300, ORGLA05G0125200, ORGLA03G0042300, EPlOGLG00000031679, ORGLA12G0203600, ORGLA07G0177900, ORGLA04G0117600, ORGLA03G0322000, ORGLA11G0039400,
ORGLA03G0197700, EPlOGLG00000002584, ORGLA02G0213400, EPlOGLG00000019908, ORGLA09G0119600, ORGLA05G0235500, ORGLA01G0148000, ORGLA08G0232300, ORGLA05G0206000, ORGLA01G0402800, ORGLA03G0408000, ORGLA04G0177400, EPlOGLG00000037911, EPlOGLG00000018485, EPlOGLG00000037468, ORGLA08G0235000, ORGLA09G0115100, ORGLA02G0326600, ORGLA07G0017100, ORGLA03G0082100, ORGLA05G0039100, ORGLA03G0227800, ORGLA12G0121000, ORGLA08G0140700, ORGLA02G0048300,
ORGLA07G0030700, ORGLA04G0098700, ORGLA04G0003300, ORGLA01G0296400, ORGLA05G0035400, EPlOGLG00000013336, ORGLA05G0127700, ORGLA02G0281000, ORGLA02G0277400, ORGLA05G0161900, EPlOGLG00000003743, ORGLA08G0227400, ORGLA03G0044200, ORGLA06G0140700, ORGLA03G0349900, ORGLA03G0141300, ORGLA05G0219100, ORGLA01G0412700, ORGLA05G0008700, ORGLA08G0135800, ORGLA04G0174700, ORGLA01G0383900, ORGLA10G0072900, EPlOGLG00000035980, ORGLA08G0187100,
ORGLA03G0350800, ORGLA06G0296200, ORGLA02G0219200, ORGLA02G0312500, ORGLA03G0297400, EPlOGLG00000008096, ORGLA04G0269000, ORGLA05G0142300, ORGLA06G0112500, ORGLA01G0320600, ORGLA11G0080900, ORGLA01G0031900, ORGLA06G0033000, ORGLA12G0011900, EPlOGLG00000013050, ORGLA06G0047500, ORGLA02G0212200, ORGLA07G0155700, EPlOGLG00000007217, ORGLA01G0054300, ORGLA02G0335000, ORGLA01G0086300, ORGLA03G0096500, ORGLA07G0267100, ORGLA10G0131400,
ORGLA02G0116000, EPlOGLG00000020278, ORGLA06G0071000, EPlOGLG00000035590, ORGLA11G0198500, ORGLA03G0162200, ORGLA10G0001700, ORGLA04G0199900, ORGLA02G0267500, ORGLA01G0171100, EPlOGLG00000040724, ORGLA07G0169500, ORGLA06G0286600, ORGLA02G0112200, ORGLA06G0093500, ORGLA01G0282700, ORGLA01G0017600, ORGLA11G0052200, ORGLA04G0167500, ORGLA02G0315600, ORGLA02G0056600, ORGLA03G0151900, EPlOGLG00000001785, EPlOGLG00000011003, ORGLA04G0118700,
ORGLA01G0094300, EPlOGLG00000017994, ORGLA11G0219400, ORGLA06G0129700, ORGLA03G0015800, ORGLA05G0196700, ORGLA08G0181700, ORGLA10G0030100, ORGLA02G0074500, ORGLA09G0058000, EPlOGLG00000001995, ORGLA01G0317500, ORGLA04G0138200, ORGLA04G0103100, ORGLA12G0146600, ORGLA08G0026200, ORGLA03G0027300, ORGLA12G0126300, ORGLA02G0302100, EPlOGLG00000026544, ORGLA05G0010400, ORGLA05G0050100, EPlOGLG00000027732, EPlOGLG00000033449, ORGLA08G0031600,
ORGLA07G0027200, EPlOGLG00000007186, ORGLA06G0076700, ORGLA02G0185000, ORGLA06G0203700, ORGLA04G0246100, ORGLA05G0233100, ORGLA07G0176400, ORGLA06G0156300, ORGLA01G0069500, ORGLA03G0349000, ORGLA04G0232500, ORGLA01G0372300, ORGLA08G0134900, ORGLA10G0114800, EPlOGLG00000019907, EPlOGLG00000008416, ORGLA05G0033000, ORGLA01G0227400, ORGLA09G0075900, ORGLA02G0220500, ORGLA01G0359600, ORGLA09G0112900, ORGLA12G0109400, EPlOGLG00000015255,
ORGLA11G0173100, ORGLA01G0062400, EPlOGLG00000019365, EPlOGLG00000003920, ORGLA09G0027000, EPlOGLG00000001255, ORGLA03G0110100, ORGLA06G0227400, ORGLA06G0288000, ORGLA08G0157100, ORGLA08G0173400, ORGLA07G0061400, ORGLA03G0112800, EPlOGLG00000011920, ORGLA03G0060700, ORGLA01G0019800, ORGLA10G0068300, ORGLA06G0120100, ORGLA01G0029800, ORGLA03G0210800, ORGLA10G0023900, ORGLA02G0176200, ORGLA02G0302400, ORGLA08G0030800, ORGLA02G0266300,
ORGLA03G0390700, EPlOGLG00000004256, ORGLA06G0017300, ORGLA03G0104900, ORGLA07G0093400, ORGLA05G0137200, ORGLA03G0240600, ORGLA02G0325700, ORGLA06G0192600, ORGLA10G0146200, ORGLA10G0147000, ORGLA02G0030500, ORGLA01G0029200, ORGLA07G0007300, ORGLA02G0188300, ORGLA09G0063300, ORGLA03G0196900, ORGLA04G0138400, ORGLA09G0134200, ORGLA07G0266600, ORGLA02G0192700, ORGLA09G0138500, ORGLA06G0227000, ORGLA05G0031500, ORGLA02G0024800,
ORGLA03G0121500, ORGLA12G0037700, EPlOGLG00000035629, EPlOGLG00000017849, ORGLA03G0068200, EPlOGLG00000002308, ORGLA03G0057100, ORGLA10G0141000, EPlOGLG00000029488, ORGLA11G0101100, EPlOGLG00000015686, ORGLA02G0128400, ORGLA04G0054200, ORGLA03G0049800, ORGLA06G0152300, ORGLA07G0129300, ORGLA03G0329200, ORGLA05G0208700, ORGLA12G0001300, ORGLA03G0162500, ORGLA04G0265100, ORGLA04G0129500, ORGLA04G0249900, ORGLA02G0086300, ORGLA01G0105600,
ORGLA02G0264000, ORGLA08G0081200, ORGLA02G0096100, ORGLA09G0133800, ORGLA09G0162800, ORGLA11G0177500, ORGLA01G0401000, ORGLA01G0365900, ORGLA08G0171100, ORGLA06G0211300, ORGLA07G0251700, ORGLA08G0161800, ORGLA03G0130400, EPlOGLG00000038790, ORGLA01G0320200, ORGLA04G0140300, ORGLA01G0361000, ORGLA03G0062500, ORGLA03G0332500, ORGLA03G0229500, EPlOGLG00000016140, ORGLA05G0057600, ORGLA05G0064500, ORGLA03G0245200, ORGLA03G0172600,
ORGLA01G0182500, ORGLA10G0079900, ORGLA04G0080200, ORGLA05G0096400, ORGLA11G0158400, ORGLA12G0120300, ORGLA03G0198900, EPlOGLG00000003093, ORGLA03G0129500, ORGLA03G0025800, ORGLA03G0015000, ORGLA04G0123800, ORGLA05G0061600, ORGLA03G0391500, ORGLA02G0298200, ORGLA04G0131600, ORGLA05G0219000, EPlOGLG00000032554, ORGLA01G0371300, ORGLA11G0031900, EPlOGLG00000019965, EPlOGLG00000010141, EPlOGLG00000024019, ORGLA08G0170700, ORGLA08G0040900,
ORGLA07G0148900, ORGLA01G0184200, EPlOGLG00000008074, ORGLA03G0041100, ORGLA02G0274900, EPlOGLG00000033137, ORGLA03G0370000, ORGLA01G0270500, ORGLA07G0041000, ORGLA04G0035500, ORGLA09G0068400, ORGLA02G0324400, ORGLA08G0168500, ORGLA05G0159400, ORGLA03G0111100, ORGLA06G0067000, ORGLA07G0020100, EPlOGLG00000020130, ORGLA09G0144200, ORGLA01G0348700, EPlOGLG00000018274, ORGLA03G0307400, ORGLA03G0134000, EPlOGLG00000031551, ORGLA04G0267800,
ORGLA04G0260200, ORGLA01G0213600, ORGLA03G0142300, ORGLA05G0235400, ORGLA06G0038900, ORGLA09G0166700, ORGLA11G0139500, ORGLA01G0207600, ORGLA08G0131100, ORGLA03G0121200, ORGLA06G0044300, ORGLA02G0205300, ORGLA02G0206000, ORGLA03G0049500, EPlOGLG00000010327, ORGLA08G0222700, ORGLA12G0044200, ORGLA05G0122800, EPlOGLG00000031412, ORGLA03G0004700, ORGLA01G0334900, ORGLA01G0040500, ORGLA01G0044600, ORGLA03G0390500, PFP-ALPHA,
ORGLA03G0339300, ORGLA04G0131700, EPlOGLG00000037541, ORGLA07G0166600, ORGLA06G0230600, ORGLA03G0355500, ORGLA05G0239100, ORGLA08G0149300, ORGLA02G0008400, ORGLA02G0077200, EPlOGLG00000041082, EPlOGLG00000024253, ORGLA04G0246700, ORGLA03G0065900, ORGLA02G0312100, ORGLA12G0184200, ORGLA05G0155400, ORGLA04G0263900, ORGLA04G0158000, ORGLA07G0072700, ORGLA03G0139700, ORGLA07G0136100, EPlOGLG00000015479, ORGLA03G0246700, ORGLA04G0158900,
ORGLA06G0134900, ORGLA03G0004600, ORGLA09G0079300, ORGLA01G0388300, ORGLA06G0035700, ORGLA08G0007000, ORGLA01G0096500, ORGLA10G0040600, ORGLA01G0197200, ORGLA04G0106900, ORGLA10G0152000, ORGLA02G0059000, ORGLA01G0314500, ORGLA03G0012200, ORGLA02G0285300, ORGLA06G0023400, EPlOGLG00000041173, ORGLA05G0201300, EPlOGLG00000017773, EPlOGLG00000011398, ORGLA01G0073900, ORGLA01G0261000, ORGLA07G0026400, ORGLA01G0097100, ORGLA04G0109700,
ORGLA07G0182400, EPlOGLG00000015939, ORGLA01G0086000, ORGLA08G0105200, ORGLA07G0074800, ORGLA03G0386200, ORGLA10G0161400, ORGLA02G0062600, ORGLA02G0347900, ORGLA05G0118300, ORGLA01G0348300, ORGLA02G0161500, ORGLA01G0324900, ORGLA11G0178000, ORGLA04G0032900, ORGLA01G0327700, ORGLA01G0229000, ORGLA07G0115500, ORGLA08G0029800, EPlOGLG00000031583, ORGLA01G0158800, ORGLA02G0252600, EPlOGLG00000035056, ORGLA09G0060600, ORGLA07G0042600,
ORGLA01G0299400, EPlOGLG00000010300, ORGLA04G0188000, ORGLA01G0240800, ORGLA03G0372800, ORGLA10G0030000, ORGLA06G0077200, ORGLA06G0049900, ORGLA01G0296900, EPlOGLG00000006981, ORGLA11G0022800, ORGLA02G0032900, ORGLA04G0120800, EPlOGLG00000009841, ORGLA09G0076700, ORGLA01G0180900, ORGLA03G0133600, ORGLA05G0225500, ORGLA04G0251300, ORGLA04G0070300, ORGLA10G0136700, ORGLA05G0234500, ORGLA08G0104700, EPlOGLG00000036978, ORGLA08G0029700,
EPlOGLG00000018923, ORGLA03G0181600, ORGLA02G0081800, ORGLA09G0130100, ORGLA02G0119400, ORGLA01G0271300, ORGLA10G0120100, ORGLA01G0338600, ORGLA02G0090500, ORGLA01G0156200, ORGLA08G0236400, EPlOGLG00000012652, ORGLA01G0080800, EPlOGLG00000011414, ORGLA01G0263600, EPlOGLG00000018869, ORGLA04G0107400, ORGLA03G0317400, ORGLA01G0288400, EPlOGLG00000037177, ORGLA01G0330700, ORGLA02G0308500, ORGLA02G0319900, ORGLA01G0228200, ORGLA08G0192600,
ORGLA02G0056800, ORGLA04G0196900, ORGLA12G0034300, ORGLA06G0212200, ORGLA01G0060900, ORGLA01G0356500, ORGLA12G0116900, ORGLA02G0276300, ORGLA11G0030200, ORGLA10G0081900, ORGLA04G0096300, ORGLA03G0031400, EPlOGLG00000035048, ORGLA06G0164000, ORGLA02G0054500, EPlOGLG00000012031, ORGLA02G0006700, ORGLA11G0109000, ORGLA07G0215700, ORGLA03G0030100, ORGLA06G0194800, EPlOGLG00000008457, EPlOGLG00000028736, ORGLA09G0025000, ORGLA04G0171800,
ORGLA10G0081500, ORGLA05G0220700, ORGLA09G0058400, ORGLA06G0073500, EPlOGLG00000036462, ORGLA05G0231000, ORGLA04G0212100, ORGLA01G0360300, ORGLA02G0001700, EPlOGLG00000001175, ORGLA09G0097200, ORGLA04G0040200, ORGLA12G0148500, ORGLA02G0196000, EPlOGLG00000007281, ORGLA10G0009100, ORGLA07G0167600, EPlOGLG00000013296, ORGLA03G0350300, ORGLA03G0095100, ORGLA03G0073600, ORGLA03G0146500, ORGLA01G0362100, EPlOGLG00000019103, ORGLA03G0100400,
ORGLA12G0000300, ORGLA01G0394100, ORGLA09G0092200, ORGLA03G0340600, ORGLA03G0061300, ORGLA05G0158300, EPlOGLG00000031845, ORGLA04G0122200, ORGLA07G0100300, EPlOGLG00000014316, ORGLA06G0128800, ORGLA03G0109000, ORGLA03G0153700, ORGLA11G0100100, ORGLA05G0220300, EPlOGLG00000017580, ORGLA04G0114100, ORGLA03G0374600, ORGLA12G0154500, EPlOGLG00000040817, ORGLA09G0096400, ORGLA07G0211700, ORGLA09G0001400, ORGLA07G0051700, ORGLA01G0201200,
ORGLA04G0176400, ORGLA06G0132800, ORGLA01G0349500, ORGLA01G0030300, ORGLA03G0355800, ORGLA11G0181700, ORGLA12G0040700, ORGLA02G0238100, ORGLA04G0271000, ORGLA03G0297000, EPlOGLG00000037311, ORGLA01G0098200, EPlOGLG00000030050, EPlOGLG00000016527, ORGLA07G0214400, ORGLA05G0131200, ORGLA12G0173500, ORGLA06G0243700, ORGLA03G0380900, ORGLA02G0013000, ORGLA02G0237000, EPlOGLG00000023947, ORGLA04G0077800, ORGLA02G0360500, ORGLA12G0141900,
ORGLA07G0257200, ORGLA01G0263900, EPlOGLG00000032284, ORGLA03G0220900, ORGLA03G0133800, ORGLA11G0165400, ORGLA09G0163600, ORGLA01G0307200, ORGLA04G0124200, ORGLA03G0306500, ORGLA02G0009900, ORGLA11G0150600, ORGLA03G0361000, ORGLA04G0109800, ORGLA11G0164800, ORGLA12G0201700, ORGLA04G0263700, ORGLA02G0244600, ORGLA12G0008200, ORGLA04G0154500, ORGLA03G0307100, ORGLA07G0210700, ORGLA02G0205000, ORGLA11G0034100, ORGLA03G0341300,
ORGLA02G0289600, EPlOGLG00000033187, ORGLA07G0160200, ORGLA02G0317900, ORGLA08G0022800, ORGLA11G0026300, ORGLA03G0135700, ORGLA03G0053300, EPlOGLG00000039190, ORGLA07G0016600, ORGLA01G0175200, ORGLA04G0156900, ORGLA03G0160100, EPlOGLG00000016938, ORGLA07G0214500, ORGLA08G0144700, ORGLA01G0084700, ORGLA10G0035000, ORGLA08G0044600, ORGLA01G0340000, ORGLA05G0154500, EPlOGLG00000004974, ORGLA03G0325800, ORGLA11G0130000, ORGLA02G0272300,
ORGLA11G0035100, ORGLA05G0198500, ORGLA07G0096200, ORGLA02G0297900, ORGLA02G0236100, ORGLA08G0153800, ORGLA10G0148000, ORGLA04G0126800, ORGLA06G0043100, ORGLA07G0154900, ORGLA01G0232100, ORGLA01G0071700, ORGLA02G0161200, ORGLA02G0237400, ORGLA01G0154000, ORGLA07G0197200, ORGLA02G0250900, ORGLA08G0103000, ORGLA06G0076500, ORGLA03G0295300, ORGLA02G0193400, ORGLA04G0046500, ORGLA01G0167500, ORGLA04G0228100, ORGLA06G0102800,
EPlOGLG00000012260, EPlOGLG00000007805, EPlOGLG00000027027, EPlOGLG00000033010, EPlOGLG00000024607, ORGLA02G0024700, ORGLA10G0123800, ORGLA02G0204100, ORGLA03G0411800, ORGLA10G0131100, ORGLA05G0226400, ORGLA08G0060600, ORGLA09G0073500, ORGLA03G0190600, EPlOGLG00000040719, ORGLA06G0052300, EPlOGLG00000034059, EPlOGLG00000007247, ORGLA12G0132600, EPlOGLG00000011772, ORGLA06G0073200, ORGLA04G0232400, ORGLA02G0062400, ORGLA07G0004100, ORGLA03G0081400,
ORGLA11G0113400, ORGLA12G0017700, ORGLA03G0125200, EPlOGLG00000039798, EPlOGLG00000032173, ORGLA01G0295300, ORGLA05G0048600, ORGLA01G0000700, ORGLA12G0202200, ORGLA03G0169400, ORGLA04G0132500, ORGLA01G0322900, ORGLA04G0006300, ORGLA01G0259100, ORGLA09G0132500, ORGLA03G0315800, ORGLA05G0121200, ORGLA03G0363300, EPlOGLG00000026521, ORGLA08G0079500, ORGLA01G0046800, ORGLA01G0042500, EPlOGLG00000030620, ORGLA05G0167900, ORGLA10G0124100,
ORGLA08G0220300, ORGLA06G0010700, ORGLA05G0216000, ORGLA02G0327800, ORGLA11G0009700, ORGLA05G0136100, ORGLA08G0212600, ORGLA05G0056400, ORGLA10G0118400, EPlOGLG00000003103, ORGLA01G0342200, ORGLA07G0201500, ORGLA03G0020300, ORGLA03G0102700, EPlOGLG00000023104, EPlOGLG00000011948, ORGLA01G0241200, ORGLA03G0260300, EPlOGLG00000019372, ORGLA09G0122400, EPlOGLG00000031701, ORGLA11G0107900, ORGLA02G0334900, EPlOGLG00000024071, ORGLA10G0082200,
ORGLA03G0305000, ORGLA11G0008800, ORGLA01G0267000, ORGLA06G0047600, ORGLA02G0291600, ORGLA01G0168800, ORGLA03G0048100, ORGLA07G0003400, ORGLA02G0065000, ORGLA03G0370300, ORGLA08G0109400, ORGLA01G0079400, ORGLA04G0187200, ORGLA11G0094300, ORGLA08G0144600, ORGLA09G0135800, ORGLA06G0008200, ORGLA05G0218300, ORGLA03G0293400, ORGLA07G0165500, ORGLA07G0251000, ORGLA11G0124900, ORGLA03G0048000, ORGLA09G0108800, ORGLA03G0324100,
ORGLA06G0063600, ORGLA12G0115700, ORGLA06G0247800, ORGLA05G0198900, ORGLA04G0115300, ORGLA06G0156400, ORGLA11G0125000, ORGLA12G0113600, ORGLA07G0002300, ORGLA04G0110600, ORGLA01G0404200, ORGLA08G0075700, ORGLA08G0146800, ORGLA06G0041500, ORGLA03G0062100, ORGLA06G0076900, ORGLA02G0088400, ORGLA03G0317300, ORGLA04G0213500, ORGLA07G0071200, ORGLA02G0198000, ORGLA03G0277200, ORGLA01G0153700, ORGLA08G0219900, ORGLA04G0188200,
ORGLA10G0149900, ORGLA08G0170400, ORGLA08G0189700, ORGLA01G0282400, ORGLA06G0077400, ORGLA08G0024000, ORGLA05G0102100, MLO, ORGLA03G0074300, ORGLA10G0088000, ORGLA06G0226500, ORGLA04G0037300, EPlOGLG00000036225, ORGLA05G0145800, ORGLA05G0137400, ORGLA09G0085400, ORGLA07G0203000, ORGLA10G0099300, ORGLA03G0094800, ORGLA02G0332600, ORGLA01G0264700, ORGLA07G0258300, ORGLA06G0118800, EPlOGLG00000016645, ORGLA02G0315800,
ORGLA02G0113900, ORGLA02G0251000, ORGLA03G0215900, ORGLA03G0409100, ORGLA03G0381600, EPlOGLG00000000767, ORGLA06G0194300, ORGLA12G0011500, ORGLA02G0071900, EPlOGLG00000039958, ORGLA05G0090200, EPlOGLG00000018710, ORGLA05G0006400, ORGLA08G0159000, ORGLA05G0194800, ORGLA03G0087400, ORGLA06G0139400, EPlOGLG00000029430, ORGLA01G0259200, ORGLA03G0343100, ORGLA05G0232600, ORGLA01G0330100, EPlOGLG00000003098, ORGLA02G0138500, ORGLA03G0384600,
ORGLA03G0293900, EPlOGLG00000020054, EPlOGLG00000029539, ORGLA01G0395400, ORGLA11G0121700, ORGLA01G0337500, ORGLA07G0211100, ORGLA02G0222900, ORGLA06G0184800, EPlOGLG00000016163, ORGLA07G0015700, ORGLA11G0014300, ORGLA07G0066600, ORGLA05G0079000, ORGLA11G0004900, ORGLA09G0034700, ORGLA12G0008500, ORGLA02G0287200, ORGLA01G0083600, ORGLA05G0161400, ORGLA11G0128600, ORGLA02G0301800, ORGLA05G0207000, ORGLA08G0188100, ORGLA07G0130600,
EPlOGLG00000013446, ORGLA03G0113100, ORGLA01G0255900, ORGLA08G0000200, ORGLA01G0298000, ORGLA05G0186500, ORGLA10G0147800, EPlOGLG00000023988, ORGLA07G0161700, ORGLA05G0081700, ORGLA12G0117400, ORGLA06G0280000, ORGLA02G0057500, ORGLA02G0205200, ORGLA02G0161600, ORGLA08G0054700, ORGLA01G0219000, ORGLA10G0000300, ORGLA03G0088500, EPlOGLG00000014847, ORGLA04G0265600, ORGLA05G0202400, EPlOGLG00000039434, ORGLA09G0014400, ORGLA02G0284700,
ORGLA02G0020400, ORGLA03G0026400, ORGLA01G0053500, ORGLA08G0094600, ORGLA02G0166800, EPlOGLG00000018796, ORGLA07G0203400, ORGLA01G0348400, ORGLA03G0095200, EPlOGLG00000021899, EPlOGLG00000011276, ORGLA05G0189500, ORGLA04G0228000, ORGLA07G0053800, ORGLA02G0154500, ORGLA06G0152000, EPlOGLG00000001839, ORGLA04G0178200, ORGLA03G0351200, ORGLA01G0334200, ORGLA05G0005000, ORGLA12G0044500, ORGLA02G0272800, ORGLA02G0321900, ORGLA02G0086900,
ORGLA06G0131700, ORGLA03G0290200, ORGLA07G0132500, ORGLA05G0207200, ORGLA09G0055700, ORGLA01G0226800, ORGLA06G0034200, ORGLA10G0080500, ORGLA07G0013300, ORGLA04G0235200, ORGLA11G0006100, EPlOGLG00000002101, ORGLA11G0022200, ORGLA06G0024500, ORGLA02G0313000, ORGLA09G0152400, ORGLA05G0197900, ORGLA03G0361300, ORGLA06G0096800, ORGLA03G0241800, ORGLA07G0156400, EPlOGLG00000040077, ORGLA07G0187300, ORGLA11G0050900, ORGLA10G0126300,
ORGLA01G0233900, ORGLA02G0278400, ORGLA06G0000700, ORGLA02G0262500, EPlOGLG00000001985, ORGLA05G0202500, ORGLA01G0395300, ORGLA06G0140900, ORGLA09G0001500, ORGLA07G0123800, EPlOGLG00000004082, ORGLA01G0250400, ORGLA01G0242300, ORGLA09G0156300, ORGLA04G0243000, EPlOGLG00000019946, EPlOGLG00000013263, ORGLA06G0020000, ORGLA05G0189300, ORGLA01G0279800, ORGLA06G0041600, ORGLA01G0094400, ORGLA04G0023400, ORGLA07G0175500, ORGLA02G0280800,
ORGLA05G0088400, ORGLA08G0154500, ORGLA03G0312200, ORGLA03G0051400, ORGLA02G0000700, ORGLA02G0214300, ORGLA12G0161100, EPlOGLG00000034226, ORGLA01G0050600, ORGLA08G0192900, ORGLA01G0187600, EPlOGLG00000017729, ORGLA02G0257600, ORGLA02G0309100, ORGLA10G0127900, ORGLA02G0023100, ORGLA11G0129100, EPlOGLG00000030440, ORGLA12G0035600, ORGLA01G0357000, ORGLA09G0003200, ORGLA04G0177700, ORGLA12G0130700, ORGLA01G0182600, EPlOGLG00000011619,
EPlOGLG00000031346, ORGLA01G0141500, ORGLA01G0155500, ORGLA03G0319400, ORGLA05G0128200, ORGLA06G0092200, ORGLA12G0026500, ORGLA01G0091300, ORGLA06G0142600, ORGLA02G0247500, ORGLA08G0132700, ORGLA03G0175300, ORGLA01G0196800, ORGLA08G0211300, ORGLA02G0076800, ORGLA06G0019000, EPlOGLG00000029387, ORGLA02G0017000, ORGLA03G0356300, ORGLA02G0283500, EPlOGLG00000035549, ORGLA02G0020100, ORGLA05G0178700, ORGLA06G0102200, ORGLA05G0031900,
EPlOGLG00000019615, EPlOGLG00000019239, ORGLA01G0354400, ORGLA04G0130300, ORGLA06G0028900, ORGLA05G0085600, ORGLA09G0143700, ORGLA04G0172800, ORGLA03G0306900, ORGLA01G0308900, EPlOGLG00000023438, ORGLA05G0112600, ORGLA09G0116700, ORGLA02G0019900, EPlOGLG00000022303, ORGLA03G0099700, EPlOGLG00000012977, ORGLA02G0309900, ORGLA03G0140300, EPlOGLG00000023942, ORGLA09G0142900, ORGLA04G0160400, EPlOGLG00000022977, ORGLA08G0131900, ORGLA01G0056400,
ORGLA03G0003400, ORGLA01G0088800, ORGLA12G0025500, ORGLA01G0166900, ORGLA10G0070200, ORGLA10G0109600, ORGLA09G0028300, ORGLA10G0136300, ORGLA02G0178600, ORGLA01G0259300, ORGLA12G0161900, ORGLA01G0003800, ORGLA04G0253500, ORGLA07G0186200, ORGLA10G0083000, ORGLA05G0037100, ORGLA03G0000800, ORGLA11G0030500, ORGLA07G0259900, ORGLA08G0037200, ORGLA01G0292300, ORGLA10G0112400, ORGLA09G0009300, ORGLA11G0028600, ORGLA01G0234500,
ORGLA08G0192800, ORGLA02G0304900, ORGLA07G0173700, EPlOGLG00000018300, ORGLA07G0109800, ORGLA05G0108000, ORGLA01G0361700, ORGLA09G0042800, EPlOGLG00000003914, EPlOGLG00000024866, ORGLA01G0072600, ORGLA10G0089100, ORGLA07G0016300, ORGLA01G0278100, ORGLA02G0360300, ORGLA05G0036800, ORGLA09G0057700, ORGLA03G0380000, ORGLA05G0022200, EPlOGLG00000010229, ORGLA10G0094500, ORGLA12G0156400, ORGLA11G0128700, ORGLA02G0341000, ORGLA09G0154300,
ORGLA04G0038200, ORGLA02G0083000, ORGLA03G0339500, ORGLA01G0381300, ORGLA10G0126200, ORGLA12G0099700, ORGLA04G0134400, ORGLA04G0082200, ORGLA11G0001600, ORGLA02G0009400, EPlOGLG00000012628, EPlOGLG00000038687, ORGLA02G0238700, ORGLA05G0239400, ORGLA02G0202300, ORGLA01G0000900, ORGLA03G0256700, ORGLA05G0146600, ORGLA06G0047000, ORGLA06G0060500, ORGLA03G0334400, ORGLA07G0187700, ORGLA05G0218200, ORGLA02G0321500, ORGLA01G0313000,
ORGLA07G0120000, ORGLA01G0204200, ORGLA02G0251400, EPlOGLG00000002636, ORGLA05G0243200, EPlOGLG00000013820, ORGLA03G0063700, EPlOGLG00000041055, ORGLA01G0247100, EPlOGLG00000016841, ORGLA02G0234600, ORGLA12G0170800, ORGLA04G0280900, ORGLA03G0223400, ORGLA08G0000400, ORGLA07G0178400, ORGLA10G0136200, ORGLA07G0149200, ORGLA01G0160700, ORGLA08G0044500, ORGLA08G0027500, ORGLA04G0204100, ORGLA07G0256600, ORGLA04G0047600, ORGLA05G0174800,
ORGLA05G0187900, EPlOGLG00000024418, ORGLA07G0059800, ORGLA02G0229700, ORGLA04G0174300, ORGLA08G0123900, ORGLA03G0038600, ORGLA09G0016600, ORGLA01G0184600, ORGLA08G0059400, ORGLA12G0012500, ORGLA06G0057600, ORGLA01G0393400, ORGLA03G0062700, EPlOGLG00000004225, ORGLA06G0227800, EPlOGLG00000030586, EPlOGLG00000026057, ORGLA11G0134800, ORGLA02G0220600, ORGLA07G0030800, ORGLA03G0026700, ORGLA02G0212000, ORGLA03G0114700, ORGLA03G0111500,
ORGLA10G0041900, ORGLA07G0209900, ORGLA02G0053200, ORGLA08G0230800, ORGLA02G0243500, ORGLA11G0073200, ORGLA08G0218300, ORGLA06G0111600, ORGLA06G0200100, ORGLA02G0274500, EPlOGLG00000031773, ORGLA06G0014800, ORGLA12G0128100, ORGLA04G0256700, ORGLA01G0345800, ORGLA08G0219100, ORGLA07G0143900, ORGLA12G0113000, ORGLA06G0132900, ORGLA05G0141000, ORGLA10G0047700, ORGLA03G0223700, ORGLA01G0140100, ORGLA04G0149200, EPlOGLG00000032161,
ORGLA02G0005300, ORGLA08G0184800, ORGLA07G0101300, ORGLA01G0302400, EPlOGLG00000026821, ORGLA02G0075300, ORGLA01G0072300, ORGLA01G0217500, ORGLA04G0255100, ORGLA01G0192900, ORGLA08G0190800, ORGLA05G0226100, ORGLA01G0209000, ORGLA07G0134000, ORGLA06G0109400, ORGLA06G0231700, ORGLA02G0023800, ORGLA01G0289600, EPlOGLG00000017099, ORGLA04G0242200, ORGLA01G0004100, EPlOGLG00000020260, ORGLA03G0103900, ORGLA03G0313300, ORGLA03G0141400,
EPlOGLG00000012384, ORGLA04G0147900, ORGLA01G0169400, ORGLA02G0063000, ORGLA08G0184000, ORGLA03G0096600, ORGLA12G0115100, ORGLA11G0020100, EPlOGLG00000021764, ORGLA09G0059200, ORGLA02G0001900, EPlOGLG00000020199, ORGLA07G0218400, ORGLA05G0124400, ORGLA06G0228800, ORGLA05G0008100, ORGLA06G0081400, ORGLA01G0353900, ORGLA04G0211500, ORGLA02G0319300, ORGLA01G0146400, ORGLA07G0046000, ORGLA06G0079100, ORGLA04G0237600, ORGLA01G0058800,
ORGLA02G0260400, ORGLA07G0065900, EPlOGLG00000025374, EPlOGLG00000020174, ORGLA05G0093600, ORGLA02G0328300, ORGLA11G0063800, ORGLA06G0189000, ORGLA06G0172000, ORGLA05G0066400, ORGLA03G0324600, ORGLA03G0116800, ORGLA02G0027400, ORGLA09G0133900, ORGLA01G0217800, ORGLA07G0208900, ORGLA08G0076500, EPlOGLG00000001934, ORGLA02G0320000, ORGLA01G0156500, ORGLA03G0132700, ORGLA04G0140800, ORGLA01G0403300, ORGLA01G0259000, ORGLA08G0075300,
ORGLA05G0162800, ORGLA03G0308600, ORGLA01G0302700, ORGLA02G0240700, ORGLA10G0064800, ORGLA04G0247000, ORGLA06G0209700, ORGLA04G0173200, ORGLA05G0187600, ORGLA04G0253000, EPlOGLG00000029816, EPlOGLG00000024609, ORGLA03G0085500, ORGLA11G0188200, ORGLA01G0282500, ORGLA09G0142300, ORGLA03G0011400, ORGLA03G0234600, EPlOGLG00000002443, ORGLA03G0371800, ORGLA02G0003700, ORGLA05G0019300, ORGLA03G0149600, ORGLA02G0106900, ORGLA04G0173400,
ORGLA03G0199800, ORGLA01G0321300, ORGLA05G0158000, ORGLA06G0070200, ORGLA03G0290700, ORGLA08G0118800, EPlOGLG00000019900, ORGLA03G0144000, ORGLA03G0012500, ORGLA10G0107400, ORGLA02G0296300, ORGLA01G0294800, ORGLA03G0316000, ORGLA08G0170600, EPlOGLG00000041002, EPlOGLG00000024067, ORGLA06G0135900, ORGLA01G0372600, ORGLA01G0046500, ORGLA01G0048700, ORGLA08G0087600, ORGLA02G0285600, EPlOGLG00000020957, ORGLA03G0072500, ORGLA03G0298500,
EPlOGLG00000031850, ORGLA05G0245100, ORGLA11G0097700, EPlOGLG00000017979, ORGLA06G0091900, ORGLA04G0167700, ORGLA11G0036500, ORGLA02G0235100, ORGLA01G0126800, ORGLA11G0121400, ORGLA06G0086900, ORGLA02G0014800, ORGLA01G0074000, ORGLA06G0236000, ORGLA07G0041400, ORGLA06G0250500, ORGLA07G0173100, ORGLA04G0041300, EPlOGLG00000037363, ORGLA11G0030600, ORGLA05G0004700, EPlOGLG00000025372, ORGLA05G0016800, EPlOGLG00000024571, ORGLA07G0033300,
ORGLA06G0015000, ORGLA06G0049800, ORGLA06G0034400, ORGLA01G0382200, ORGLA03G0090300, EPlOGLG00000029438, ORGLA12G0046600, ORGLA04G0022700, ORGLA02G0226900, ORGLA07G0217400, ORGLA07G0245200, ORGLA04G0226000, EPlOGLG00000026739, ORGLA02G0016300, ORGLA08G0032000, ORGLA03G0100300, EPlOGLG00000025604, ORGLA08G0162900, EPlOGLG00000005652, ORGLA04G0140200, ORGLA07G0073400, EPlOGLG00000017230, EPlOGLG00000002186, EPlOGLG00000036872, ORGLA09G0158100,
ORGLA06G0240700, EPlOGLG00000018922, ORGLA07G0127200, ORGLA09G0137000, ORGLA04G0039100, ORGLA02G0024000, ORGLA03G0230300, ORGLA01G0078700, ORGLA02G0122800, ORGLA03G0147800, ORGLA02G0060200, ORGLA12G0117000, ORGLA11G0020200, ORGLA08G0232100, ORGLA01G0009000, ORGLA06G0151200, ORGLA08G0145900, EPlOGLG00000013635, ORGLA12G0083900, ORGLA01G0234700, ORGLA03G0014700, ORGLA01G0329400, ORGLA08G0164700, ORGLA06G0035500, ORGLA01G0405600,
ORGLA09G0030500, ORGLA12G0080100, ORGLA06G0199600, ORGLA08G0178000, ORGLA02G0069900, ORGLA01G0316900, ORGLA05G0152000, EPlOGLG00000036793, ORGLA06G0090800, ORGLA04G0152700, ORGLA03G0301200, ORGLA08G0028300, ORGLA06G0080600, ORGLA01G0283000, ORGLA01G0363700, ORGLA04G0069700, ORGLA03G0028300, ORGLA04G0105300, ORGLA05G0019600, EPlOGLG00000020044, ORGLA04G0090500, ORGLA04G0222400, ORGLA05G0047000, ORGLA07G0153200, ORGLA08G0157400,
EPlOGLG00000031386, EPlOGLG00000031484, ORGLA03G0150400, ORGLA07G0043100, ORGLA08G0165000, ORGLA02G0122600, ORGLA01G0221000, ORGLA02G0022500, ORGLA01G0289500, EPlOGLG00000007757, ORGLA09G0148300, ORGLA03G0072000, ORGLA03G0307000, ORGLA11G0033000, ORGLA01G0276300, ORGLA06G0056200, ORGLA01G0085100, ORGLA07G0080300, ORGLA05G0033100, ORGLA11G0162600, ORGLA07G0042100, ORGLA02G0141000, ORGLA03G0319000, EPlOGLG00000040152, EPlOGLG00000029960

Regulon: ORGLA07G0201100 targets
